Pathway: Fatty acid biosynthesis - Caldalkalibacillus thermarum
KEGG pathway cthu00061
Organism: Caldalkalibacillus thermarum (Prokaryotes > Bacteria > Bacilli > Caldalkalibacillus)
Genes are placed on KEGG's reference pathway by orthology. The organism may not use every step.
Only part of this genome's gene assignments is listed here.
Class: Metabolism > Lipid metabolism

## Fatty acid biosynthesis, elongation (module M00083, complete in this genome)
Step 1: Acetyl-[acyl-carrier protein] + Malonyl-[acyl-carrier protein] => Acetoacetyl-[acp]. Acetyl-[acyl-carrier protein] + Malonyl-[acyl-carrier protein] <=> Acetoacetyl-[acp] + CO2 + Acyl-carrier protein (R04355, EC 2.3.1.179). Catalysed by 3-oxoacyl-[acyl-carrier-protein] synthase II: fabF (HUR95_10565).
Step 2: Acetoacetyl-[acp] <=> (3R)-3-Hydroxybutanoyl-[acyl-carrier protein]. (3R)-3-Hydroxybutanoyl-[acyl-carrier protein] + NADP+ <=> Acetoacetyl-[acp] + NADPH + H+ (R04533, EC 1.1.1.100). Catalysed by 3-oxoacyl-[acyl-carrier protein] reductase: HUR95_01475, HUR95_05640, HUR95_09400, fabG (HUR95_10555), HUR95_11540, HUR95_13310, fabG (HUR95_15325).
Step 3: (3R)-3-Hydroxybutanoyl-[acyl-carrier protein] <=> But-2-enoyl-[acyl-carrier protein]. (3R)-3-Hydroxybutanoyl-[acyl-carrier protein] <=> But-2-enoyl-[acyl-carrier protein] + H2O (R04428, EC 4.2.1.59). Catalysed by 3-hydroxyacyl-[acyl-carrier-protein] dehydratase: fabZ (HUR95_01585).
Step 4: But-2-enoyl-[acyl-carrier protein] <=> Butyryl-[acp]. Butyryl-[acp] + NAD+ <=> But-2-enoyl-[acyl-carrier protein] + NADH + H+ (R04429, EC 1.3.1.9). Catalysed by enoyl-[acyl-carrier protein] reductase I: fabI (HUR95_07860); enoyl-[acyl-carrier protein] reductase II: HUR95_03560. Alternatively: Butyryl-[acp] + NADP+ <=> But-2-enoyl-[acyl-carrier protein] + NADPH + H+ (R04430, EC 1.3.1.10). Catalysed by enoyl-[acyl-carrier protein] reductase I: fabI.
Step 5: Butyryl-[acp] + Malonyl-[acyl-carrier protein] => 3-Oxohexanoyl-[acp]. Butyryl-[acp] + Malonyl-[acyl-carrier protein] <=> 3-Oxohexanoyl-[acp] + CO2 + Acyl-carrier protein (R04952, EC 2.3.1.179). Catalysed by 3-oxoacyl-[acyl-carrier-protein] synthase II: fabF.
Step 6: 3-Oxohexanoyl-[acp] <=> (3R)-3-Hydroxyhexanoyl-[acyl-carrier protein]. (3R)-3-Hydroxyhexanoyl-[acyl-carrier protein] + NADP+ <=> 3-Oxohexanoyl-[acp] + NADPH + H+ (R04953, EC 1.1.1.100). Catalysed by 3-oxoacyl-[acyl-carrier protein] reductase: HUR95_01475, HUR95_05640, HUR95_09400, fabG, HUR95_11540, HUR95_13310.
Step 7: (3R)-3-Hydroxyhexanoyl-[acyl-carrier protein] <=> trans-Hex-2-enoyl-[acp]. (3R)-3-Hydroxyhexanoyl-[acyl-carrier protein] <=> trans-Hex-2-enoyl-[acp] + H2O (R04954, EC 4.2.1.59). Catalysed by 3-hydroxyacyl-[acyl-carrier-protein] dehydratase: fabZ.
Step 8: trans-Hex-2-enoyl-[acp] <=> Hexanoyl-[acp]. Hexanoyl-[acp] + NAD+ <=> trans-Hex-2-enoyl-[acp] + NADH + H+ (R04955, EC 1.3.1.9). Catalysed by enoyl-[acyl-carrier protein] reductase I: fabI; enoyl-[acyl-carrier protein] reductase II: HUR95_03560. Alternatively: Hexanoyl-[acp] + NADP+ <=> trans-Hex-2-enoyl-[acp] + NADPH + H+ (R04956, EC 1.3.1.10). Catalysed by enoyl-[acyl-carrier protein] reductase I: fabI.
Step 9: Hexanoyl-[acp] + Malonyl-[acyl-carrier protein] => 3-Oxooctanoyl-[acp]. Hexanoyl-[acp] + Malonyl-[acyl-carrier protein] <=> 3-Oxooctanoyl-[acp] + CO2 + Acyl-carrier protein (R04957, EC 2.3.1.179). Catalysed by 3-oxoacyl-[acyl-carrier-protein] synthase II: fabF.
Step 10: 3-Oxooctanoyl-[acp] <=> (3R)-3-Hydroxyoctanoyl-[acyl-carrier protein]. (3R)-3-Hydroxyoctanoyl-[acyl-carrier protein] + NADP+ <=> 3-Oxooctanoyl-[acp] + NADPH + H+ (R04536, EC 1.1.1.100). Catalysed by 3-oxoacyl-[acyl-carrier protein] reductase: HUR95_01475, HUR95_05640, HUR95_09400, fabG, HUR95_11540, HUR95_13310.
Step 11: (3R)-3-Hydroxyoctanoyl-[acyl-carrier protein] <=> trans-Oct-2-enoyl-[acp]. (3R)-3-Hydroxyoctanoyl-[acyl-carrier protein] <=> trans-Oct-2-enoyl-[acp] + H2O (R04537, EC 4.2.1.59). Catalysed by 3-hydroxyacyl-[acyl-carrier-protein] dehydratase: fabZ.
Step 12: trans-Oct-2-enoyl-[acp] <=> Octanoyl-[acp]. Octanoyl-[acp] + NAD+ <=> trans-Oct-2-enoyl-[acp] + NADH + H+ (R04958, EC 1.3.1.9). Catalysed by enoyl-[acyl-carrier protein] reductase I: fabI; enoyl-[acyl-carrier protein] reductase II: HUR95_03560. Alternatively: Octanoyl-[acp] + NADP+ <=> trans-Oct-2-enoyl-[acp] + NADPH + H+ (R04959, EC 1.3.1.10). Catalysed by enoyl-[acyl-carrier protein] reductase I: fabI.
Step 13: Octanoyl-[acp] + Malonyl-[acyl-carrier protein] => 3-Oxodecanoyl-[acp]. Octanoyl-[acp] + Malonyl-[acyl-carrier protein] <=> 3-Oxodecanoyl-[acp] + CO2 + Acyl-carrier protein (R04960, EC 2.3.1.179). Catalysed by 3-oxoacyl-[acyl-carrier-protein] synthase II: fabF.
Step 14: 3-Oxodecanoyl-[acp] <=> (3R)-3-Hydroxydecanoyl-[acyl-carrier protein]. (3R)-3-Hydroxydecanoyl-[acyl-carrier protein] + NADP+ <=> 3-Oxodecanoyl-[acp] + NADPH (R04534, EC 1.1.1.100). Catalysed by 3-oxoacyl-[acyl-carrier protein] reductase: HUR95_01475, HUR95_05640, HUR95_09400, fabG, HUR95_11540, HUR95_13310.
Step 15: (3R)-3-Hydroxydecanoyl-[acyl-carrier protein] <=> trans-Dec-2-enoyl-[acp]. (3R)-3-Hydroxydecanoyl-[acyl-carrier protein] <=> trans-Dec-2-enoyl-[acp] + H2O (R04535, EC 4.2.1.59). Catalysed by 3-hydroxyacyl-[acyl-carrier-protein] dehydratase: fabZ.
Step 16: trans-Dec-2-enoyl-[acp] <=> Decanoyl-[acp]. Decanoyl-[acp] + NAD+ <=> trans-Dec-2-enoyl-[acp] + NADH + H+ (R04961, EC 1.3.1.9). Catalysed by enoyl-[acyl-carrier protein] reductase I: fabI; enoyl-[acyl-carrier protein] reductase II: HUR95_03560. Alternatively: Decanoyl-[acp] + NADP+ <=> trans-Dec-2-enoyl-[acp] + NADPH + H+ (R04962, EC 1.3.1.10). Catalysed by enoyl-[acyl-carrier protein] reductase I: fabI.
Step 17: Decanoyl-[acp] + Malonyl-[acyl-carrier protein] => 3-Oxododecanoyl-[acp]. Decanoyl-[acp] + Malonyl-[acyl-carrier protein] <=> 3-Oxododecanoyl-[acp] + CO2 + Acyl-carrier protein (R04963, EC 2.3.1.179). Catalysed by 3-oxoacyl-[acyl-carrier-protein] synthase II: fabF.
Step 18: 3-Oxododecanoyl-[acp] <=> (3R)-3-Hydroxydodecanoyl-[acyl-carrier protein]. (3R)-3-Hydroxydodecanoyl-[acyl-carrier protein] + NADP+ <=> 3-Oxododecanoyl-[acp] + NADPH + H+ (R04964, EC 1.1.1.100). Catalysed by 3-oxoacyl-[acyl-carrier protein] reductase: HUR95_01475, HUR95_05640, HUR95_09400, fabG, HUR95_11540, HUR95_13310.
Step 19: (3R)-3-Hydroxydodecanoyl-[acyl-carrier protein] <=> trans-Dodec-2-enoyl-[acp]. (3R)-3-Hydroxydodecanoyl-[acyl-carrier protein] <=> trans-Dodec-2-enoyl-[acp] + H2O (R04965, EC 4.2.1.59). Catalysed by 3-hydroxyacyl-[acyl-carrier-protein] dehydratase: fabZ.
Step 20: trans-Dodec-2-enoyl-[acp] <=> Dodecanoyl-[acyl-carrier protein]. Dodecanoyl-[acyl-carrier protein] + NAD+ <=> trans-Dodec-2-enoyl-[acp] + NADH + H+ (R04724, EC 1.3.1.9). Catalysed by enoyl-[acyl-carrier protein] reductase I: fabI; enoyl-[acyl-carrier protein] reductase II: HUR95_03560. Alternatively: Dodecanoyl-[acyl-carrier protein] + NADP+ <=> trans-Dodec-2-enoyl-[acp] + NADPH + H+ (R04725, EC 1.3.1.10). Catalysed by enoyl-[acyl-carrier protein] reductase I: fabI.
Step 21: Dodecanoyl-[acyl-carrier protein] + Malonyl-[acyl-carrier protein] => 3-Oxotetradecanoyl-[acp]. Dodecanoyl-[acyl-carrier protein] + Malonyl-[acyl-carrier protein] <=> 3-Oxotetradecanoyl-[acp] + CO2 + Acyl-carrier protein (R04726, EC 2.3.1.179). Catalysed by 3-oxoacyl-[acyl-carrier-protein] synthase II: fabF.
Step 22: 3-Oxotetradecanoyl-[acp] <=> (3R)-3-Hydroxytetradecanoyl-[acyl-carrier protein]. (3R)-3-Hydroxytetradecanoyl-[acyl-carrier protein] + NADP+ <=> 3-Oxotetradecanoyl-[acp] + NADPH + H+ (R04566, EC 1.1.1.100). Catalysed by 3-oxoacyl-[acyl-carrier protein] reductase: HUR95_01475, HUR95_05640, HUR95_09400, fabG, HUR95_11540, HUR95_13310.
Step 23: (3R)-3-Hydroxytetradecanoyl-[acyl-carrier protein] <=> trans-Tetradec-2-enoyl-[acp]. (3R)-3-Hydroxytetradecanoyl-[acyl-carrier protein] <=> trans-Tetradec-2-enoyl-[acp] + H2O (R04568, EC 4.2.1.59). Catalysed by 3-hydroxyacyl-[acyl-carrier-protein] dehydratase: fabZ.
Step 24: trans-Tetradec-2-enoyl-[acp] <=> Tetradecanoyl-[acp]. Tetradecanoyl-[acp] + NAD+ <=> trans-Tetradec-2-enoyl-[acp] + NADH + H+ (R04966, EC 1.3.1.9). Catalysed by enoyl-[acyl-carrier protein] reductase I: fabI; enoyl-[acyl-carrier protein] reductase II: HUR95_03560. Alternatively: Tetradecanoyl-[acp] + NADP+ <=> trans-Tetradec-2-enoyl-[acp] + NADPH + H+ (R04967, EC 1.3.1.10). Catalysed by enoyl-[acyl-carrier protein] reductase I: fabI.
Step 25: Tetradecanoyl-[acp] + Malonyl-[acyl-carrier protein] => 3-Oxohexadecanoyl-[acp]. Tetradecanoyl-[acp] + Malonyl-[acyl-carrier protein] <=> 3-Oxohexadecanoyl-[acp] + CO2 + Acyl-carrier protein (R04968, EC 2.3.1.179). Catalysed by 3-oxoacyl-[acyl-carrier-protein] synthase II: fabF.
Step 26: 3-Oxohexadecanoyl-[acp] <=> (3R)-3-Hydroxypalmitoyl-[acyl-carrier protein]. (3R)-3-Hydroxypalmitoyl-[acyl-carrier protein] + NADP+ <=> 3-Oxohexadecanoyl-[acp] + NADPH + H+ (R04543, EC 1.1.1.100). Catalysed by 3-oxoacyl-[acyl-carrier protein] reductase: HUR95_01475, HUR95_05640, HUR95_09400, fabG, HUR95_11540, HUR95_13310.
Step 27: (3R)-3-Hydroxypalmitoyl-[acyl-carrier protein] <=> trans-Hexadec-2-enoyl-[acp]. (3R)-3-Hydroxypalmitoyl-[acyl-carrier protein] <=> trans-Hexadec-2-enoyl-[acp] + H2O (R04544, EC 4.2.1.59). Catalysed by 3-hydroxyacyl-[acyl-carrier-protein] dehydratase: fabZ.
Step 28: trans-Hexadec-2-enoyl-[acp] <=> Hexadecanoyl-[acp]. Hexadecanoyl-[acp] + NAD+ <=> trans-Hexadec-2-enoyl-[acp] + NADH + H+ (R04969, EC 1.3.1.9). Catalysed by enoyl-[acyl-carrier protein] reductase I: fabI; enoyl-[acyl-carrier protein] reductase II: HUR95_03560. Alternatively: Hexadecanoyl-[acp] + NADP+ <=> trans-Hexadec-2-enoyl-[acp] + NADPH + H+ (R04970, EC 1.3.1.10). Catalysed by enoyl-[acyl-carrier protein] reductase I: fabI.

## Fatty acid biosynthesis, initiation (module M00082, complete in this genome)
Step 1: Acetyl-CoA <=> Malonyl-CoA. ATP + Acetyl-CoA + HCO3- <=> ADP + Orthophosphate + Malonyl-CoA (R00742, EC 6.4.1.2). Catalysed by acetyl-CoA carboxylase, biotin carboxylase subunit: accC (HUR95_09610), HUR95_12535; acetyl-CoA carboxylase carboxyl transferase subunit alpha: accA (HUR95_06780); acetyl-CoA carboxylase carboxyl transferase subunit beta: accD (HUR95_06775); acetyl-CoA carboxylase biotin carboxyl carrier protein: HUR95_12530.
Step 2: Malonyl-CoA => Malonyl-[acyl-carrier protein]. Malonyl-CoA + Acyl-carrier protein <=> CoA + Malonyl-[acyl-carrier protein] (R01626, EC 2.3.1.39). Catalysed by [acyl-carrier-protein] S-malonyltransferase: fabD (HUR95_10550).
Step 3: From the substrate of step 1: Acetyl-CoA => Acetyl-[acyl-carrier protein]. Reaction R01624.
Step 4: Acetyl-[acyl-carrier protein] + Malonyl-[acyl-carrier protein] => Acetoacetyl-[acp]. Reaction R04355 (fabF), as in step 1 of module M00083.
* Alternative to steps 3-4: Acetyl-CoA + Malonyl-[acyl-carrier protein] => Acetoacetyl-[acp]. Acetyl-CoA + Malonyl-[acyl-carrier protein] <=> Acetoacetyl-[acp] + CoA + CO2 (R10707, EC 2.3.1.180). Catalysed by 3-oxoacyl-[acyl-carrier-protein] synthase III: HUR95_10545.

## Further reactions
* Hexadecanoic acid => Palmitoyl-CoA. ATP + Hexadecanoic acid + CoA <=> AMP + Palmitoyl-CoA + Diphosphate (R01280, EC 6.2.1.3). Catalysed by long-chain-fatty-acid---CoA ligase: HUR95_15205, HUR95_15355, HUR95_15540.
* Acyl-[acyl-carrier protein] + Malonyl-[acyl-carrier protein] => 3-Oxoacyl-[acyl-carrier protein]. Acyl-[acyl-carrier protein] + Malonyl-[acyl-carrier protein] <=> 3-Oxoacyl-[acyl-carrier protein] + CO2 + Acyl-carrier protein (R02768, EC 2.3.1.179). Catalysed by 3-oxoacyl-[acyl-carrier-protein] synthase II: fabF.
* 3-Oxoacyl-[acyl-carrier protein] <=> (3R)-3-Hydroxyacyl-[acyl-carrier protein]. (3R)-3-Hydroxyacyl-[acyl-carrier protein] + NADP+ <=> 3-Oxoacyl-[acyl-carrier protein] + NADPH + H+ (R02767, EC 1.1.1.100). Catalysed by 3-oxoacyl-[acyl-carrier protein] reductase: HUR95_01475, HUR95_05640, HUR95_09400, fabG, HUR95_11540, HUR95_13310.
* (3R)-3-Hydroxyacyl-[acyl-carrier protein] <=> trans-2,3-Dehydroacyl-[acyl-carrier protein]. (3R)-3-Hydroxyacyl-[acyl-carrier protein] <=> trans-2,3-Dehydroacyl-[acyl-carrier protein] + H2O (R10208, EC 4.2.1.59). Catalysed by 3-hydroxyacyl-[acyl-carrier-protein] dehydratase: fabZ.
* trans-2,3-Dehydroacyl-[acyl-carrier protein] <=> Acyl-[acyl-carrier protein]. Acyl-[acyl-carrier protein] + NAD+ <=> trans-2,3-Dehydroacyl-[acyl-carrier protein] + NADH + H+ (R01403, EC 1.3.1.9). Catalysed by enoyl-[acyl-carrier protein] reductase I: fabI; enoyl-[acyl-carrier protein] reductase II: HUR95_03560.
* trans-2,3-Dehydroacyl-[acyl-carrier protein] <=> Acyl-[acyl-carrier protein]. Acyl-[acyl-carrier protein] + NADP+ <=> trans-2,3-Dehydroacyl-[acyl-carrier protein] + NADPH + H+ (R01404, EC 1.3.1.10). Catalysed by enoyl-[acyl-carrier protein] reductase I: fabI.
* Hexadecanoyl-[acp] + Malonyl-[acyl-carrier protein] => 3-Oxostearoyl-[acp]. Hexadecanoyl-[acp] + Malonyl-[acyl-carrier protein] <=> 3-Oxostearoyl-[acp] + Acyl-carrier protein + CO2 (R07762, EC 2.3.1.179). Catalysed by 3-oxoacyl-[acyl-carrier-protein] synthase II: fabF.
* 3-Oxostearoyl-[acp] <=> (3R)-3-Hydroxyoctadecanoyl-[acyl-carrier protein]. 3-Oxostearoyl-[acp] + NADPH + H+ <=> (3R)-3-Hydroxyoctadecanoyl-[acyl-carrier protein] + NADP+ (R07763, EC 1.1.1.100). Catalysed by 3-oxoacyl-[acyl-carrier protein] reductase: HUR95_01475, HUR95_05640, HUR95_09400, fabG, HUR95_11540, HUR95_13310.
* (3R)-3-Hydroxyoctadecanoyl-[acyl-carrier protein] <=> (2E)-Octadecenoyl-[acp]. (3R)-3-Hydroxyoctadecanoyl-[acyl-carrier protein] <=> (2E)-Octadecenoyl-[acp] + H2O (R07764, EC 2.3.1.-, 4.2.1.-). Catalysed by 3-hydroxyacyl-[acyl-carrier-protein] dehydratase: fabZ.
* (2E)-Octadecenoyl-[acp] <=> Octadecanoyl-[acyl-carrier protein]. (2E)-Octadecenoyl-[acp] + NADH + H+ <=> Octadecanoyl-[acyl-carrier protein] + NAD+ (R07765, EC 1.3.1.9). Catalysed by enoyl-[acyl-carrier protein] reductase I: fabI; enoyl-[acyl-carrier protein] reductase II: HUR95_03560.
* Long-chain fatty acid => Long-chain acyl-CoA. ATP + Long-chain fatty acid + CoA <=> AMP + Diphosphate + Long-chain acyl-CoA (R00390, EC 6.2.1.3). Catalysed by long-chain-fatty-acid---CoA ligase: HUR95_15205, HUR95_15355, HUR95_15540.

## Modules complete in this genome
* beta-Oxidation, acyl-CoA synthesis (M00086)
* Fatty acid biosynthesis, initiation (M00082)
* Fatty acid biosynthesis, elongation (M00083)
